ADP-L-glycero-beta-D-manno-heptose biosynthesis in [Actinobacillus] rossii

Class: Nucleotide-sugar biosynthesis. Proteins placed by automatic annotation (unreviewed entries).

Sub-pathway: ADP-L-glycero-beta-D-manno-heptose from D-glycero-beta-D-manno-heptose 7-phosphate
Step 3 of 4: D-glycero-beta-D-manno-heptose 1-phosphate adenylyltransferase (EC 2.7.7.70); D-glycero-beta-D-manno-heptose-7-phosphate kinase (EC 2.7.1.167). Genes: hldE (NCTC10801_01516, A0A380TVA8)
  D-glycero-beta-D-manno-heptose 1-phosphate + ATP + H(+) = ADP-D-glycero-beta-D-manno-heptose + diphosphate [RHEA:27465]
  D-glycero-beta-D-manno-heptose 7-phosphate + ATP = D-glycero-beta-D-manno-heptose 1,7-bisphosphate + ADP + H(+) [RHEA:27473]
Step 4 of 4: ADP-glyceromanno-heptose 6-epimerase (EC 5.1.3.20). Genes: rfaD_1 (NCTC10801_00427, A0A380TMN6)
  ADP-D-glycero-beta-D-manno-heptose = ADP-L-glycero-beta-D-manno-heptose [RHEA:17577]
